One carbon pool by folate - Geosporobacter ferrireducens
KEGG pathway gfe00670
Organism: Geosporobacter ferrireducens (Prokaryotes > Bacteria > Clostridia > Geosporobacter)
The steps and any description are KEGG's general ones. This genome's genes are matched to them by orthology.
Class: Metabolism > Metabolism of cofactors and vitamins

## C1-unit interconversion, prokaryotes (module M00140, complete in this genome)
(1) Tetrahydrofolate <=> 5,10-Methylenetetrahydrofolate. 5,10-Methylenetetrahydrofolate + Glycine + H2O <=> Tetrahydrofolate + L-Serine (R00945, EC 2.1.2.1). Catalysed by glycine hydroxymethyltransferase: Gferi_09965, Gferi_26720.
(2) 5,10-Methylenetetrahydrofolate <=> 5,10-Methenyltetrahydrofolate. 5,10-Methylenetetrahydrofolate + NADP+ <=> 5,10-Methenyltetrahydrofolate + NADPH (R01220, EC 1.5.1.5). Catalysed by methylenetetrahydrofolate dehydrogenase (NADP+) / methenyltetrahydrofolate cyclohydrolase: Gferi_06355.
(3) 5,10-Methenyltetrahydrofolate <=> 10-Formyltetrahydrofolate. 5,10-Methenyltetrahydrofolate + H2O <=> 10-Formyltetrahydrofolate + H+ (R01655, EC 3.5.4.9). Catalysed by methylenetetrahydrofolate dehydrogenase (NADP+) / methenyltetrahydrofolate cyclohydrolase: Gferi_06355; methenyltetrahydrofolate cyclohydrolase: Gferi_06360, Gferi_10435.
(4) 10-Formyltetrahydrofolate <=> Tetrahydrofolate. Tetrahydrofolate + Formate + ATP <=> ADP + Orthophosphate + 10-Formyltetrahydrofolate (R00943, EC 6.3.4.3). Catalysed by formate--tetrahydrofolate ligase: Gferi_06365.

## Further reactions
* L-Methionine => S-Adenosyl-L-methionine. Orthophosphate + Diphosphate + S-Adenosyl-L-methionine <=> ATP + L-Methionine + H2O (R00177, EC 2.5.1.6). Catalysed by S-adenosylmethionine synthetase: Gferi_10840, Gferi_23535.
* 5-Methyltetrahydrofolate <=> Tetrahydrofolate. 5-Methyltetrahydrofolate + L-Homocysteine <=> Tetrahydrofolate + L-Methionine (R00946, EC 2.1.1.13). Catalysed by 5-methyltetrahydrofolate--homocysteine methyltransferase: Gferi_08920.
* Tetrahydrofolate <=> 5-Methyltetrahydrofolate. 5-Methyltetrahydrofolate + Co(I) corrinoid protein + H+ <=> Methyl-Co(III) corrinoid protein + Tetrahydrofolate (R02289, EC 2.1.1.378). Catalysed by [methyl-Co(III) glycine betaine-specific corrinoid protein]---tetrahydrofolate methyltransferase: Gferi_19930.
* 5,10-Methylenetetrahydrofolate <=> Tetrahydrofolate. 5,10-Methylenetetrahydrofolate + dUMP + NADPH + H+ <=> Tetrahydrofolate + dTMP + NADP+ (R06613, EC 2.1.1.148). Catalysed by thymidylate synthase (FAD): Gferi_17275.
* 5,10-Methylenetetrahydrofolate => 5-Methyltetrahydrofolate. 5-Methyltetrahydrofolate + NAD+ <=> 5,10-Methylenetetrahydrofolate + NADH + H+ (R07168, EC 1.5.1.54). Catalysed by methylenetetrahydrofolate reductase (NADH): Gferi_06345, Gferi_07010.
* Folinic acid => 5,10-Methenyltetrahydrofolate. ATP + Folinic acid + H+ <=> ADP + Orthophosphate + 5,10-Methenyltetrahydrofolate (R02301, EC 6.3.3.2). Catalysed by glutamate formiminotransferase / 5-formyltetrahydrofolate cyclo-ligase: Gferi_10445, Gferi_16125; 5-formyltetrahydrofolate cyclo-ligase: Gferi_20575.
* 5-Formiminotetrahydrofolate <=> Tetrahydrofolate. 5-Formiminotetrahydrofolate + L-Glutamate <=> Tetrahydrofolate + N-Formimino-L-glutamate (R02287, EC 2.1.2.5). Catalysed by glutamate formiminotransferase / 5-formyltetrahydrofolate cyclo-ligase: Gferi_10445, Gferi_16125.
* 5,10-Methenyltetrahydrofolate => Tetrahydrofolate. 5'-Phosphoribosylglycinamide + 5,10-Methenyltetrahydrofolate + H2O <=> 5'-Phosphoribosyl-N-formylglycinamide + Tetrahydrofolate (R04326, EC 2.1.2.2). Catalysed by phosphoribosylglycinamide formyltransferase 1: Gferi_10000.
* Folinic acid => Tetrahydrofolate. Folinic acid + L-Glutamate <=> Tetrahydrofolate + N-Formyl-L-glutamate (R03189, EC 2.1.2.5). Catalysed by glutamate formiminotransferase / 5-formyltetrahydrofolate cyclo-ligase: Gferi_10445, Gferi_16125.
* 10-Formyltetrahydrofolate <=> Tetrahydrofolate. 10-Formyltetrahydrofolate + 5'-Phosphoribosylglycinamide <=> Tetrahydrofolate + 5'-Phosphoribosyl-N-formylglycinamide (R04325, EC 2.1.2.2). Catalysed by phosphoribosylglycinamide formyltransferase 1: Gferi_10000.
* 10-Formyltetrahydrofolate <=> Tetrahydrofolate. 10-Formyltetrahydrofolate + 1-(5'-Phosphoribosyl)-5-amino-4-imidazolecarboxamide <=> Tetrahydrofolate + 1-(5'-Phosphoribosyl)-5-formamido-4-imidazolecarboxamide (R04560, EC 2.1.2.3). Catalysed by phosphoribosylaminoimidazolecarboxamide formyltransferase / IMP cyclohydrolase: Gferi_09995.

## Other genes on the map
* Gferi_06340: dihydrolipoyl dehydrogenase [K00382; EC 1.8.1.4]
* Gferi_09290: hypothetical protein [K00382; EC 1.8.1.4]
* Gferi_16645: dihydrolipoyl dehydrogenase [K00382; EC 1.8.1.4]
* Gferi_17225: dihydrolipoyl dehydrogenase [K00382; EC 1.8.1.4]
* Gferi_24900: dihydrolipoyl dehydrogenase [K00382; EC 1.8.1.4]
* Gferi_06310: glycine cleavage system protein H [K02437]

## Compounds on the reference map, across all species
Tetrahydrofolate; 5,10-Methylenetetrahydrofolate; 10-Formyltetrahydrofolate; Dihydrofolate; 5-Methyltetrahydrofolate; 5,10-Methenyltetrahydrofolate; Folate; 5-Formiminotetrahydrofolate; Folinic acid

## Modules complete in this genome
* C1-unit interconversion, prokaryotes (M00140)

## Related pathways
* Folate biosynthesis
